Organism: Pseudarthrobacter phenanthrenivorans Sphe3. Proteins placed by automatic annotation (unreviewed entries).

Member: 3-hydroxyacyl-CoA dehydrogenase (EC 1.1.1.35). Genes: Asphe3_16270 (F0M9S6)
  a (3S)-3-hydroxyacyl-CoA + NAD(+) = a 3-oxoacyl-CoA + NADH + H(+) [RHEA:22432]

Pathway: fatty acid beta-oxidation (lipid metabolism) in Pseudarthrobacter phenanthrenivorans Sphe3.
